# D-Amino acid metabolism - Enterobacter pseudoroggenkampii
KEGG pathway epu00470
Organism: Enterobacter pseudoroggenkampii (Prokaryotes > Bacteria > Enterobacteria > Enterobacter)
The steps and any description are KEGG's general ones. This genome's genes are matched to them by orthology.
Class: Metabolism > Metabolism of other amino acids

## Reactions
* L-Arginine <=> D-Arginine (R00567, EC 5.1.1.10). Catalysed by amino-acid racemase: QVH39_18895.
* L-Alanine <=> D-Alanine (R00401, EC 5.1.1.1). Catalysed by alanine racemase: alr (QVH39_01525), dadX (QVH39_13965).
* D-Alanine => D-Alanyl-D-alanine. ATP + 2 D-Alanine <=> ADP + Orthophosphate + D-Alanyl-D-alanine (R01150, EC 6.3.2.4). Catalysed by D-alanine-D-alanine ligase: QVH39_03570, ddlA (QVH39_04575).
* D-Alanine => O-D-Alanyl-poly(ribitol phosphate). ATP + D-Alanine + Poly(ribitol phosphate) <=> AMP + Diphosphate + O-D-Alanyl-poly(ribitol phosphate) (R02718, EC 6.1.1.13). Catalysed by D-alanine--poly(phosphoribitol) ligase subunit 1: QVH39_07845; D-alanine--poly(phosphoribitol) ligase subunit 2: QVH39_07840.
* L-Glutamine <=> D-Glutamine (R00579, EC 5.1.1.10). Catalysed by amino-acid racemase: QVH39_18895.
* D-Glutamine => D-Glutamate. D-Glutamine + H2O <=> D-Glutamate + Ammonia (R01579, EC 3.5.1.2). Catalysed by glutaminase: glsA (QVH39_07880), glsB (QVH39_11500).
* D-Glutamate => UDP-N-acetylmuramoyl-L-alanyl-D-glutamate. ATP + UDP-N-acetylmuramoyl-L-alanine + D-Glutamate <=> ADP + Orthophosphate + UDP-N-acetylmuramoyl-L-alanyl-D-glutamate (R02783, EC 6.3.2.9). Catalysed by UDP-N-acetylmuramoylalanine--D-glutamate ligase: murD (QVH39_03550).
* N-Acetyl-D-glutamate <=> N-Acetyl-L-glutamate (R13097, EC 5.1.1.25). Catalysed by L-Ala-D/L-Glu epimerase / N-acetyl-D-glutamate racemase: ycjG (QVH39_12805).
* L-Glutamate <=> D-Glutamate (R00260, EC 5.1.1.3). Catalysed by glutamate racemase: murI (QVH39_22540).
* L-Serine <=> D-Serine (R00589, EC 5.1.1.10). Catalysed by amino-acid racemase: QVH39_18895.
* D-Serine <=> Pyruvate. D-Serine <=> Pyruvate + Ammonia (R00221, EC 4.3.1.18). Catalysed by D-serine dehydratase: dsdA (QVH39_00115).
* L-Ornithine <=> D-Ornithine (R00672, EC 5.1.1.10). Catalysed by amino-acid racemase: QVH39_18895.
* D-Phenylalanine => Phenylpyruvate. D-Phenylalanine + H2O + Quinone <=> Phenylpyruvate + Ammonia + Hydroquinone (R01374, EC 1.4.5.1). Catalysed by D-amino-acid dehydrogenase: QVH39_13970.
* L-Cysteine <=> D-Cysteine (R00903, EC 5.1.1.10). Catalysed by amino-acid racemase: QVH39_18895.
* D-Cysteine => Pyruvate. D-Cysteine + H2O <=> Hydrogen sulfide + Ammonia + Pyruvate (R01874, EC 4.4.1.15). Catalysed by D-cysteine desulfhydrase: dcyD (QVH39_14685).
* LL-2,6-Diaminoheptanedioate <=> meso-2,6-Diaminoheptanedioate (R02735, EC 5.1.1.7). Catalysed by diaminopimelate epimerase: dapF (QVH39_22290).
* meso-2,6-Diaminoheptanedioate => L-Lysine. meso-2,6-Diaminoheptanedioate <=> L-Lysine + CO2 (R00451, EC 4.1.1.20). Catalysed by diaminopimelate decarboxylase: lysA (QVH39_18875).
* L-Lysine <=> D-Lysine (R00460, EC 5.1.1.10). Catalysed by amino-acid racemase: QVH39_18895.
